Pyrimidine metabolism - Piliocolobus tephrosceles (Ugandan red Colobus)
KEGG pathway pteh00240
Organism: Piliocolobus tephrosceles (Ugandan red Colobus) (Eukaryotes > Animals > Mammals > Primates)
Derived from the reference map by orthology, which does not show that the pathway is active here.
Class: Metabolism > Nucleotide metabolism

[Pyrimidine degradation, uracil => beta-alanine, thymine => 3-aminoisobutanoate (module M00046, complete in this genome)]
1. Uracil <=> 5,6-Dihydrouracil. 5,6-Dihydrouracil + NADP+ <=> Uracil + NADPH + H+ (R00978, EC 1.3.1.2). Catalysed by dihydropyrimidine dehydrogenase (NADP+): DPYD (111555134).
2. 5,6-Dihydrouracil <=> 3-Ureidopropionate. 5,6-Dihydrouracil + H2O <=> 3-Ureidopropionate (R02269, EC 3.5.2.2). Catalysed by dihydropyrimidinase: DPYS (111550091).
3. 3-Ureidopropionate => beta-Alanine. 3-Ureidopropionate + H2O <=> beta-Alanine + CO2 + Ammonia (R00905, EC 3.5.1.6). Catalysed by beta-ureidopropionase: UPB1 (111530550).
4. New starting compound: Thymine <=> (R)-5,6-Dihydrothymine. (R)-5,6-Dihydrothymine + NADP+ <=> Thymine + NADPH + H+ (R01415, EC 1.3.1.2). Catalysed by dihydropyrimidine dehydrogenase (NADP+): DPYD.
5. (R)-5,6-Dihydrothymine <=> (R)-3-Ureidoisobutyrate. (R)-5,6-Dihydrothymine + H2O <=> (R)-3-Ureidoisobutyrate (R03055, EC 3.5.2.2). Catalysed by dihydropyrimidinase: DPYS.
6. (R)-3-Ureidoisobutyrate => (R)-3-Amino-2-methylpropanoate. (R)-3-Ureidoisobutyrate + H2O <=> (R)-3-Amino-2-methylpropanoate + CO2 + Ammonia (R04666, EC 3.5.1.6). Catalysed by beta-ureidopropionase: UPB1.

[Pyrimidine deoxyribonucleotide biosynthesis, UDP => dTTP (module M00938, complete in this genome)]
1. UDP => dUDP. dUDP + Thioredoxin disulfide + H2O <=> Thioredoxin + UDP (R02018, EC 1.17.4.1). Catalysed by ribonucleoside-diphosphate reductase subunit M1: RRM1 (111540914); ribonucleoside-diphosphate reductase subunit M2: RRM2 (111531878), RRM2B (111551597).
2. dUDP <=> dUTP. ATP + dUDP <=> ADP + dUTP (R02331, EC 2.7.4.6). Catalysed by nucleoside-diphosphate kinase: NME4 (111524041), NME3 (111524090), NME2 (111537587), 111537588, NME7 (111539313), NME6 (111555564); adenylate/nucleoside-diphosphate kinase: AK9 (111538563).
3. dUTP => dUMP. dUTP + H2O <=> dUMP + Diphosphate (R02100, EC 3.6.1.23). Catalysed by dUTP diphosphatase: 111521661, DUT (111552759).
4. dUMP => dTMP. dUMP + 5,10-Methylenetetrahydrofolate <=> Dihydrofolate + dTMP (R02101, EC 2.1.1.45). Catalysed by thymidylate synthase: TYMS (111553546).
5. dTMP => dTDP. ATP + dTMP <=> ADP + dTDP (R02094, EC 2.7.4.9). Catalysed by dTMP kinase: DTYMK (111528386).
6. dTDP <=> dTTP. ATP + dTDP <=> ADP + dTTP (R02093, EC 2.7.4.6). Catalysed by nucleoside-diphosphate kinase: NME4, NME3, NME2, 111537588, NME7, NME6; adenylate/nucleoside-diphosphate kinase: AK9.

[Pyrimidine ribonucleotide biosynthesis, UMP => UDP/UTP,CDP/CTP (module M00052, complete in this genome)]
1. UMP <=> UDP. ATP + UMP <=> ADP + UDP (R00158, EC 2.7.4.14). Catalysed by UMP-CMP kinase: CMPK1 (111548801); UMP-CMP kinase 2, mitochondrial: CMPK2 (111531563).
2. UDP <=> UTP. ATP + UDP <=> ADP + UTP (R00156, EC 2.7.4.6). Catalysed by nucleoside-diphosphate kinase: NME4, NME3, NME2, 111537588, NME7, NME6; adenylate/nucleoside-diphosphate kinase: AK9.
3. UTP => CTP. ATP + UTP + Ammonia <=> ADP + Orthophosphate + CTP (R00571, EC 6.3.4.2). Catalysed by CTP synthase: CTPS1 (111548694). Alternatively: ATP + UTP + L-Glutamine + H2O <=> ADP + Orthophosphate + CTP + L-Glutamate (R00573, EC 6.3.4.2). Catalysed by CTP synthase: CTPS1.
4. CTP <=> CDP. ATP + CDP <=> ADP + CTP (R00570, EC 2.7.4.6). Catalysed by nucleoside-diphosphate kinase: NME4, NME3, NME2, 111537588, NME7, NME6; adenylate/nucleoside-diphosphate kinase: AK9.

[Deoxyribonucleotide biosynthesis, ADP/GDP/CDP/UDP => dATP/dGTP/dCTP/dUTP (module M00053, complete in this genome)]
1. ADP => dADP. dADP + Thioredoxin disulfide + H2O <=> Thioredoxin + ADP (R02017, EC 1.17.4.1). Catalysed by ribonucleoside-diphosphate reductase subunit M1: RRM1; ribonucleoside-diphosphate reductase subunit M2: RRM2, RRM2B.
2. dADP => dATP. ATP + dADP <=> ADP + dATP (R01137, EC 2.7.4.6). Catalysed by nucleoside-diphosphate kinase: NME4, NME3, NME2, 111537588, NME7, NME6; adenylate/nucleoside-diphosphate kinase: AK9.
3. New starting compound: GDP => dGDP. dGDP + Thioredoxin disulfide + H2O <=> GDP + Thioredoxin (R02019, EC 1.17.4.1). Catalysed by ribonucleoside-diphosphate reductase subunit M1: RRM1; ribonucleoside-diphosphate reductase subunit M2: RRM2, RRM2B.
4. dGDP => dGTP. ATP + dGDP <=> ADP + dGTP (R01857, EC 2.7.4.6). Catalysed by nucleoside-diphosphate kinase: NME4, NME3, NME2, 111537588, NME7, NME6; adenylate/nucleoside-diphosphate kinase: AK9.
5. New starting compound: CDP => dCDP. dCDP + Thioredoxin disulfide + H2O <=> Thioredoxin + CDP (R02024, EC 1.17.4.1). Catalysed by ribonucleoside-diphosphate reductase subunit M1: RRM1; ribonucleoside-diphosphate reductase subunit M2: RRM2, RRM2B.
6. dCDP <=> dCTP. ATP + dCDP <=> ADP + dCTP (R02326, EC 2.7.4.6). Catalysed by nucleoside-diphosphate kinase: NME4, NME3, NME2, 111537588, NME7, NME6; adenylate/nucleoside-diphosphate kinase: AK9.
7. New starting compound: UDP => dUDP. Reaction R02018 (RRM1, RRM2, RRM2B), as in step 1 of module M00938.
8. dUDP <=> dUTP. Reaction R02331 (NME4, NME3, NME2, 111537588, NME7, NME6, AK9), as in step 2 of module M00938.

[De novo pyrimidine biosynthesis, glutamine (+ PRPP) => UMP (module M00051, partly present)]
1. L-Glutamine => Carbamoyl phosphate. 2 ATP + L-Glutamine + HCO3- + H2O <=> 2 ADP + Orthophosphate + L-Glutamate + Carbamoyl phosphate (R00575, EC 6.3.5.5). Catalysed by carbamoyl-phosphate synthase / aspartate carbamoyltransferase / dihydroorotase: CAD (111554402).
2. Carbamoyl phosphate => N-Carbamoyl-L-aspartate. Carbamoyl phosphate + L-Aspartate <=> Orthophosphate + N-Carbamoyl-L-aspartate (R01397, EC 2.1.3.2). Catalysed by carbamoyl-phosphate synthase / aspartate carbamoyltransferase / dihydroorotase: CAD.
3. N-Carbamoyl-L-aspartate <=> (S)-Dihydroorotate. (S)-Dihydroorotate + H2O <=> N-Carbamoyl-L-aspartate (R01993, EC 3.5.2.3). Catalysed by carbamoyl-phosphate synthase / aspartate carbamoyltransferase / dihydroorotase: CAD.
4. (S)-Dihydroorotate <=> Orotate. (S)-Dihydroorotate + Quinone <=> Orotate + Hydroquinone (R01868, EC 1.3.5.2). Catalysed by dihydroorotate dehydrogenase: DHODH (111541423).
5. Orotate + 5-Phospho-alpha-D-ribose 1-diphosphate <=> Orotidine 5'-phosphate. Orotidine 5'-phosphate + Diphosphate <=> Orotate + 5-Phospho-alpha-D-ribose 1-diphosphate (R01870, EC 2.4.2.10). Catalysed by uridine monophosphate synthetase: UMPS (111544533).
6. Orotidine 5'-phosphate => UMP. Orotidine 5'-phosphate <=> UMP + CO2 (R00965, EC 4.1.1.23). Catalysed by uridine monophosphate synthetase: UMPS.

[Further reactions]
* UMP => Uridine. UMP + H2O <=> Uridine + Orthophosphate (R00963, EC 3.1.3.5). Catalysed by 5'-nucleotidase: NT5DC4 (111528234), NT5M (111529219), NT5C1B (111532263), NT5C2 (111538860), NT5C (111542437), NT5C1A (111548836); 5'-nucleotidase: NT5E (111538046).
* Uridine => UMP. ATP + Uridine <=> ADP + UMP (R00964, EC 2.7.1.48). Catalysed by uridine kinase: UCKL1 (111520467), UCK2 (111539285), UCK1 (111545825).
* Uridine => UMP. UTP + Uridine <=> UDP + UMP (R00967). Catalysed by uridine kinase: UCKL1, UCK2, UCK1.
* Uridine => UMP. GTP + Uridine <=> GDP + UMP (R00968, EC 2.7.1.48). Catalysed by uridine kinase: UCKL1, UCK2, UCK1.
* Uridine => UMP. ITP + Uridine <=> IDP + UMP (R00970). Catalysed by uridine kinase: UCKL1, UCK2, UCK1.
* Uridine <=> Uracil. Uridine + Orthophosphate <=> Uracil + alpha-D-Ribose 1-phosphate (R01876, EC 2.4.2.3). Catalysed by uridine phosphorylase: UPP2 (111546184), UPP1 (111552272).
* Uridine => UMP. dGTP + Uridine <=> dGDP + UMP (R01880). Catalysed by uridine kinase: UCKL1, UCK2, UCK1.
* Uridine => UMP. dTTP + Uridine <=> dTDP + UMP (R02097). Catalysed by uridine kinase: UCKL1, UCK2, UCK1.
* Uridine => UMP. dCTP + Uridine <=> dCDP + UMP (R02327). Catalysed by uridine kinase: UCKL1, UCK2, UCK1.
* Uridine => UMP. dUTP + Uridine <=> dUDP + UMP (R02332). Catalysed by uridine kinase: UCKL1, UCK2, UCK1.
* UDP => UMP. UDP + H2O <=> UMP + Orthophosphate (R00155, EC 3.6.1.5, 3.6.1.6). Catalysed by apyrase: ENTPD1 (111538733), ENTPD8 (111553095), ENTPD3 (111555533); ectonucleoside triphosphate diphosphohydrolase 5/6: ENTPD5 (111520725), ENTPD6 (111527249); soluble calcium-activated nucleotidase 1: CANT1 (111534949); ectonucleoside triphosphate diphosphohydrolase 4: ENTPD4 (111545705).
* dUMP => dUDP. ATP + dUMP <=> ADP + dUDP (R02098, EC 2.7.4.9). Catalysed by dTMP kinase: DTYMK.
* dUMP => Deoxyuridine. dUMP + H2O <=> Deoxyuridine + Orthophosphate (R02102, EC 3.1.3.5, 3.1.3.89). Catalysed by 5'-nucleotidase: NT5DC4, NT5M, NT5C1B, NT5C2, NT5C, NT5C1A; 5'-deoxynucleotidase: HDDC2 (111554916); 5'-nucleotidase: NT5E.
* Deoxyuridine => dUMP. ATP + Deoxyuridine <=> ADP + dUMP (R02099, EC 2.7.1.21). Catalysed by thymidine kinase: TK2 (111541314), TK1 (111542355).
* Deoxyuridine <=> Uracil. Deoxyuridine + Orthophosphate <=> Uracil + 2-Deoxy-D-ribose 1-phosphate (R02484, EC 2.4.2.3, 2.4.2.4). Catalysed by uridine phosphorylase: UPP2, UPP1; thymidine phosphorylase: TYMP (111548875).
* dTMP => Thymidine. dTMP + H2O <=> Thymidine + Orthophosphate (R01569, EC 3.1.3.5, 3.1.3.89). Catalysed by 5'-nucleotidase: NT5DC4, NT5M, NT5C1B, NT5C2, NT5C, NT5C1A; 5'-deoxynucleotidase: HDDC2; 5'-nucleotidase: NT5E.
* Thymidine => dTMP. ATP + Thymidine <=> ADP + dTMP (R01567, EC 2.7.1.21). Catalysed by thymidine kinase: TK2, TK1.
* Thymidine <=> Thymine + 2-Deoxy-D-ribose 1-phosphate. Thymidine + Orthophosphate <=> Thymine + 2-Deoxy-D-ribose 1-phosphate (R01570, EC 2.4.2.4). Catalysed by thymidine phosphorylase: TYMP.
* dTDP => dTMP. dTDP + H2O <=> dTMP + Orthophosphate (R02092, EC 3.6.1.5). Catalysed by apyrase: ENTPD1, ENTPD8, ENTPD3.
* dTTP => dTDP. dTTP + H2O <=> dTDP + Orthophosphate (R02095, EC 3.6.1.5). Catalysed by apyrase: ENTPD1, ENTPD8, ENTPD3.
* dTTP => dTMP. dTTP + H2O <=> dTMP + Diphosphate (R11323, EC 3.6.1.9). Catalysed by ectonucleotide pyrophosphatase/phosphodiesterase family member 1/3: ENPP3 (111554925), ENPP1 (111554927).
* UTP => UDP. UTP + H2O <=> UDP + Orthophosphate (R00159, EC 3.6.1.5). Catalysed by apyrase: ENTPD1, ENTPD8, ENTPD3.
* UTP => UMP. UTP + H2O <=> UMP + Diphosphate (R00662, EC 3.6.1.9). Catalysed by ectonucleotide pyrophosphatase/phosphodiesterase family member 1/3: ENPP3, ENPP1.
* CTP => CMP. CTP + H2O <=> CMP + Diphosphate (R00515, EC 3.6.1.9). Catalysed by ectonucleotide pyrophosphatase/phosphodiesterase family member 1/3: ENPP3, ENPP1.
* Cytidine => CMP. ATP + Cytidine <=> ADP + CMP (R00513, EC 2.7.1.48). Catalysed by uridine kinase: UCKL1, UCK2, UCK1.
* CMP => Cytidine. CMP + H2O <=> Cytidine + Orthophosphate (R00511, EC 3.1.3.5, 3.1.3.91). Catalysed by 5'-nucleotidase: NT5DC4, NT5M, NT5C1B, NT5C2, NT5C, NT5C1A; 5'-nucleotidase: NT5E; 7-methylguanosine nucleotidase: NT5C3A (111523632), NT5C3B (111537392).
* Cytidine => CMP. UTP + Cytidine <=> UDP + CMP (R00516). Catalysed by uridine kinase: UCKL1, UCK2, UCK1.
* CMP <=> CDP. ATP + CMP <=> ADP + CDP (R00512, EC 2.7.4.14). Catalysed by UMP-CMP kinase: CMPK1; UMP-CMP kinase 2, mitochondrial: CMPK2.
* CDP => CMP. CDP + H2O <=> CMP + Orthophosphate (R00514, EC 3.6.1.5). Catalysed by apyrase: ENTPD1, ENTPD8, ENTPD3.
* dCTP => dCMP. dCTP + H2O <=> dCMP + Diphosphate (R01668, EC 3.6.1.12). Catalysed by dCTP diphosphatase: DCTPP1 (111525725).
* dCMP => dUMP. dCMP + H2O <=> dUMP + Ammonia (R01663, EC 3.5.4.12). Catalysed by dCMP deaminase: DCTD (111548470).
* dCMP => Deoxycytidine. dCMP + H2O <=> Deoxycytidine + Orthophosphate (R01664, EC 3.1.3.5, 3.1.3.89). Catalysed by 5'-nucleotidase: NT5DC4, NT5M, NT5C1B, NT5C2, NT5C, NT5C1A; 5'-deoxynucleotidase: HDDC2; 5'-nucleotidase: NT5E.
* Deoxycytidine => dCMP. ATP + Deoxycytidine <=> ADP + dCMP (R01666, EC 2.7.1.74). Catalysed by deoxycitidine/deoxyadenosine/deoxyguanosine kinase: DCK (111524922).
* dCMP <=> dCDP. ATP + dCMP <=> ADP + dCDP (R01665, EC 2.7.4.14). Catalysed by UMP-CMP kinase: CMPK1; UMP-CMP kinase 2, mitochondrial: CMPK2.
* 2'-Deoxy-5-hydroxymethylcytidine-5'-diphosphate => 2'-Deoxy-5-hydroxymethylcytidine-5'-triphosphate. 2'-Deoxy-5-hydroxymethylcytidine-5'-diphosphate + ATP <=> 2'-Deoxy-5-hydroxymethylcytidine-5'-triphosphate + ADP (R00139, EC 2.7.4.6). Catalysed by nucleoside-diphosphate kinase: NME4, NME3, NME2, 111537588, NME7, NME6.
* Deoxycytidine => Deoxyuridine. Deoxycytidine + H2O <=> Deoxyuridine + Ammonia (R02485, EC 3.5.4.5). Catalysed by cytidine deaminase: CDA (111547734); cytidine deaminase: CDADC1 (111523061).
* Cytidine => CMP. GTP + Cytidine <=> GDP + CMP (R00517, EC 2.7.1.48). Catalysed by uridine kinase: UCKL1, UCK2, UCK1.
* Cytidine => CMP. dATP + Cytidine <=> dADP + CMP (R01548). Catalysed by uridine kinase: UCKL1, UCK2, UCK1.
* Cytidine => Uridine. Cytidine + H2O <=> Uridine + Ammonia (R01878, EC 3.5.4.5). Catalysed by cytidine deaminase: CDA; cytidine deaminase: CDADC1.
* Cytidine => CMP. dGTP + Cytidine <=> dGDP + CMP (R02091). Catalysed by uridine kinase: UCKL1, UCK2, UCK1.
* Cytidine => CMP. dCTP + Cytidine <=> dCDP + CMP (R02371). Catalysed by uridine kinase: UCKL1, UCK2, UCK1.
* Cytidine => CMP. dUTP + Cytidine <=> dUDP + CMP (R02372). Catalysed by uridine kinase: UCKL1, UCK2, UCK1.
* CTP => CDP. CTP + H2O <=> CDP + Orthophosphate (R00569, EC 3.6.1.5). Catalysed by apyrase: ENTPD1, ENTPD8, ENTPD3.
* P1,P4-Bis(5'-uridyl) tetraphosphate => UTP. P1,P4-Bis(5'-uridyl) tetraphosphate + H2O <=> UTP + UMP (R00969, EC 3.6.1.17). Catalysed by bis(5'-nucleosidyl)-tetraphosphatase: NUDT2 (111536796).

[Modules complete in this genome]
* Pyrimidine degradation, uracil => beta-alanine, thymine => 3-aminoisobutanoate (M00046)
* Pyrimidine ribonucleotide biosynthesis, UMP => UDP/UTP,CDP/CTP (M00052)
* Deoxyribonucleotide biosynthesis, ADP/GDP/CDP/UDP => dATP/dGTP/dCTP/dUTP (M00053)
* Pyrimidine deoxyribonucleotide biosynthesis, UDP => dTTP (M00938)
